# miR-214-5p (seed GCCUGUC)

Organism: Mus musculus
Source: TargetScanHuman 8.0
Method: default predictions from seed matches in 3' UTRs; a lower score predicts stronger repression; sites lie in this species' sequence aligned to the human 3' UTR, and genes are matched by the human symbol

Members: mmu-miR-214-5p UGCCUGUCUACACUUGCUGUGC

Cumulative weighted context++ score -0.4 or lower (12):
Tfdp1 RP11-422N16.3 Itga7 Nxf1 Mgat5 Cish E2f2 Slc43a1 Wasl Dlst Fam222b Tcf7

Score from -0.4 to -0.2 (35):
- Cxcr5 (C-X-C motif chemokine receptor 5)
- Snap25 (synaptosomal-associated protein 25)
- Rasl12 (RAS-like, family 12)
- Lrrn1 (leucine rich repeat protein 1, neuronal)
- Nfam1 (Nfat activating molecule with ITAM motif 1)
- Marveld1 (MARVEL (membrane-associating) domain containing 1)
- Tenm2 (teneurin transmembrane protein 2)
- Tmem51 (transmembrane protein 51)
- Stk35 (serine/threonine kinase 35)
- Wdfy4 (WD repeat and FYVE domain containing 4)
- Nbr1 (NBR1, autophagy cargo receptor)
- Pwwp2a (PWWP domain containing 2A)
- Ino80 (INO80 complex subunit)
- Dpysl3 (dihydropyrimidinase-like 3)
- Cry2 (cryptochrome circadian regulator 2)
- Kmt5a (lysine methyltransferase 5A)
- Meltf (melanotransferrin)
- Nat8l (N-acetyltransferase 8-like)
- Usp27x (ubiquitin specific peptidase 27, X chromosome)
- Kcnmb4 (potassium large conductance calcium-activated channel, subfamily M, beta member 4)
- Twist1 (twist basic helix-loop-helix transcription factor 1)
- Lhx4 (LIM homeobox protein 4)
- Jag1 (jagged 1)
- Cd83 (CD83 antigen)
- Vti1a (vesicle transport through interaction with t-SNAREs 1A)
- Nhej1 (non-homologous end joining factor 1)
- Klf5 (Kruppel-like transcription factor 5)
- Kdm2a (lysine (K)-specific demethylase 2A)
- RP11-770J1.4
- Klf12 (Kruppel-like transcription factor 12)
- Nme1 (NME/NM23 nucleoside diphosphate kinase 1)
- Pptc7 (PTC7 protein phosphatase homolog)
- Cbln3 (cerebellin 3 precursor protein)
- Cdc50a (cell division cycle 50 P4-ATPase accessory subunit A)
- Bub3 (BUB3 mitotic checkpoint protein)

Score weaker than -0.2, or not scored (89):
Aff1, Ago1, Ago3, Ahcyl2, Aifm2, Akt3, Armc8, Asb6, Bzw1, C14orf1, C17orf102, Cd180, Cdc27, Crim1, Ctif, Ddi2, Dlgap4, Dnajc16, Dpy19l1, Dstn, Fam169a, Fbrs, Fgf2, Flnb, Foxp2,
Gbx2, Gfra1, Gins2, Glyctk, Gpr39, Hap1, Hnrnpf, Hnrnpul1, Hoxa13, Il13ra1, Iqcg, Irx5, Klf10, Lig3, Mbnl1, Mfsd6, Mllt6, Muc19, Myo9a, Ndufb9, Nell2, Nsun5, Osr1, Pax8, Pcgf3,
Pdgfra, Pdpk1, Phka2, Pomt2, Pou2f2, Prpf4b, Qtrt2, Rnf214, Rock1, Selenon, Sema4c, Sgsm2, Slc25a11, Slc29a1, Smarcc2, Snx11, Sox4, Srrd, St8sia2, Stk24, Stk4, Suz12, Taf10, Terf2, Tmem151b,
Tnfrsf13c, Trim44, Upf2, Uri1, Ush1g, Vps53, Wdfy3, Wiz, Wwc1, Zbtb20, Zdhhc18, Zfand5, Zfp148, Zfp207
